AGORA2 Atopobium rimae ATCC 49626: Glyoxylate and dicarboxylate metabolism
Organism: Atopobium rimae ATCC 49626
4 reactions and 3 genes.

1. Phosphoglycolate Phosphatase (PGLYCP), EC 3.1.3.18
   2-phosphonatoglycolate(3-) + H2O → glycolate + phosphate  (cytosol)
   Genes: g.2245.peg.947

2. tartronate semialdehyde reductase irreversible (TRSAR)
   2-Hydroxy-3-oxopropanoate + H+ + NADH → D-glycerate + NAD+  (cytosol)
   Genes: g.2245.peg.528 or g.2245.peg.528

3. Glycerate Kinase (GLYCK2), EC 2.7.1.165, 2.7.1.31
   ATP + D-glycerate → D-Glycerate 2-phosphate + ADP + H+  (cytosol)
   Genes: g.2245.peg.1435

4. tartronate semialdehyde reductase, NADP (TRSARry), EC 1.1.1.60
   2-Hydroxy-3-oxopropanoate + H+ + NADPH ⇌ D-glycerate + NADP+  (cytosol)
   Genes: g.2245.peg.528 or g.2245.peg.528